L-cysteine biosynthesis in Geodermatophilus ruber

Class: Amino-acid biosynthesis. Proteins placed by automatic annotation (unreviewed entries).

Sub-pathway: L-cysteine from L-homocysteine and L-serine
Step 1 of 2: cystathionine beta-synthase (EC 4.2.1.22). Genes: SAMN04488085_11583 (A0A1I4JPA9)
  L-homocysteine + L-serine = L,L-cystathionine + H2O [RHEA:10112]
